Monobactam biosynthesis - Hydrogenobacter thermophilus
KEGG pathway hte00261
Organism: Hydrogenobacter thermophilus (Prokaryotes > Bacteria > Aquificota > Hydrogenobacter)
The steps and any description are KEGG's general ones. This genome's genes are matched to them by orthology.
Class: Metabolism > Biosynthesis of other secondary metabolites

[Reactions]
  L-Aspartate => 4-Phospho-L-aspartate. ATP + L-Aspartate <=> ADP + 4-Phospho-L-aspartate (R00480, EC 2.7.2.4). Catalysed by aspartate kinase: Hydth_0438.
  Sulfate => Adenylyl sulfate. ATP + Sulfate <=> Diphosphate + Adenylyl sulfate (R00529, EC 2.7.7.4). Catalysed by sulfate adenylyltransferase: Hydth_0445.
  Pyruvate + L-Aspartate 4-semialdehyde => (2S,4S)-4-Hydroxy-2,3,4,5-tetrahydrodipicolinate. L-Aspartate 4-semialdehyde + Pyruvate <=> (2S,4S)-4-Hydroxy-2,3,4,5-tetrahydrodipicolinate + H2O (R10147, EC 4.3.3.7). Catalysed by 4-hydroxy-tetrahydrodipicolinate synthase: Hydth_1223.
  (2S,4S)-4-Hydroxy-2,3,4,5-tetrahydrodipicolinate => 2,3,4,5-Tetrahydrodipicolinate. 2,3,4,5-Tetrahydrodipicolinate + NAD+ + H2O <=> (2S,4S)-4-Hydroxy-2,3,4,5-tetrahydrodipicolinate + NADH + H+ (R04198, EC 1.17.1.8). Catalysed by 4-hydroxy-tetrahydrodipicolinate reductase: Hydth_0142.
  (2S,4S)-4-Hydroxy-2,3,4,5-tetrahydrodipicolinate => 2,3,4,5-Tetrahydrodipicolinate. 2,3,4,5-Tetrahydrodipicolinate + NADP+ + H2O <=> (2S,4S)-4-Hydroxy-2,3,4,5-tetrahydrodipicolinate + NADPH + H+ (R04199, EC 1.17.1.8). Catalysed by 4-hydroxy-tetrahydrodipicolinate reductase: Hydth_0142.

[Other genes on the map]
  Hydth_0588: aspartate-semialdehyde dehydrogenase [K00133; EC 1.2.1.11]
